D-Glutamine and D-glutamate metabolism in unclassified Clostridium (metagenomic species pangenome msp_1677)
Subsystem of Gut microbiome atlas model msp_1677, a genome-scale metabolic model of unclassified Clostridium (metagenomic species pangenome msp_1677). It holds 4 reactions.
The model file names no subsystems; reactions are grouped by the subsystem or pathway that their identifiers have in BiGG, VMH, KEGG or MetaCyc, so a group may be only a fragment of its pathway.

1. L-Glutamate racemase, EC 5.1.1.3
   L-Glutamate ⇌ D-Glutamate  (cytosol)

2. UDP-N-acetylmuramoyl-L-alanine:D-glutamate ligase(ADP-forming), EC 6.3.2.9
   ATP + D-Glutamate + UDP-N-acetylmuramoyl-L-alanine → ADP + Phosphate + H+ + UDP-N-acetylmuramoyl-L-alanyl-D-glutamate  (cytosol)

3. D-Glutamine amidohydrolase, EC 3.5.1.2, 3.5.1.35, 3.5.1.38
   H2O + D-Glutamine → NH3 + D-Glutamate  (cytosol)

4. UDP-N-acetylmuramate:L-alanine ligase (ADP-forming), EC 6.3.2.8
   ATP + L-Alanine + UDP-MurNAc → ADP + Phosphate + H+ + UDP-N-acetylmuramoyl-L-alanine  (cytosol)